# Carbohydrate metabolism > plastidial glycolysis > fructose-1,6-bisphosphate aldolase

Organism: Allium sativum
Source: MapMan bin assignment (PLAZA 5.0)

Genes assigned to this bin (3):
- Asa5G04464
- Asa8G02646
- Asa8G05696

Identifier: 3.12.2
Parent bin: Carbohydrate metabolism > plastidial glycolysis
